MapMan bin: Protein homeostasis > ubiquitin-proteasome system > 26S proteasome > 19S regulatory particle > non-ATPase components
Species: Cenchrus purpureus
Database: MapMan bin assignment (PLAZA 5.0)
Identifier: 19.2.5.2.2
Parent bin: Protein homeostasis > ubiquitin-proteasome system > 26S proteasome > 19S regulatory particle
Child terms with annotated genes: Protein homeostasis > ubiquitin-proteasome system > 26S proteasome > 19S regulatory particle > non-ATPase components > regulatory component RPN1 (3); Protein homeostasis > ubiquitin-proteasome system > 26S proteasome > 19S regulatory particle > non-ATPase components > regulatory component RPN11 (5); Protein homeostasis > ubiquitin-proteasome system > 26S proteasome > 19S regulatory particle > non-ATPase components > regulatory component RPN12 (5); Protein homeostasis > ubiquitin-proteasome system > 26S proteasome > 19S regulatory particle > non-ATPase components > regulatory component RPN13 (2); Protein homeostasis > ubiquitin-proteasome system > 26S proteasome > 19S regulatory particle > non-ATPase components > regulatory component RPN2 (3); Protein homeostasis > ubiquitin-proteasome system > 26S proteasome > 19S regulatory particle > non-ATPase components > regulatory component RPN3 (6); Protein homeostasis > ubiquitin-proteasome system > 26S proteasome > 19S regulatory particle > non-ATPase components > regulatory component RPN5 (3); Protein homeostasis > ubiquitin-proteasome system > 26S proteasome > 19S regulatory particle > non-ATPase components > regulatory component RPN6 (6); Protein homeostasis > ubiquitin-proteasome system > 26S proteasome > 19S regulatory particle > non-ATPase components > regulatory component RPN7 (4); Protein homeostasis > ubiquitin-proteasome system > 26S proteasome > 19S regulatory particle > non-ATPase components > regulatory component RPN8 (1); Protein homeostasis > ubiquitin-proteasome system > 26S proteasome > 19S regulatory particle > non-ATPase components > regulatory component RPN9 (6); Protein homeostasis > ubiquitin-proteasome system > 26S proteasome > 19S regulatory particle > non-ATPase components > regulatory component RPN10 (3)

Protein homeostasis > ubiquitin-proteasome system > 26S proteasome > 19S regulatory particle > non-ATPase components > regulatory component RPN1 (3):
- GWHGAORA015305
- GWHGAORA058321
- GWHGAORA062182

Protein homeostasis > ubiquitin-proteasome system > 26S proteasome > 19S regulatory particle > non-ATPase components > regulatory component RPN11 (5):
- GWHGAORA003000
- GWHGAORA033067
- GWHGAORA037961
- GWHGAORA037964
- GWHGAORA041890

Protein homeostasis > ubiquitin-proteasome system > 26S proteasome > 19S regulatory particle > non-ATPase components > regulatory component RPN12 (5):
- GWHGAORA021500
- GWHGAORA036131
- GWHGAORA063030
- GWHGAORA063065
- GWHGAORA064708

Protein homeostasis > ubiquitin-proteasome system > 26S proteasome > 19S regulatory particle > non-ATPase components > regulatory component RPN13 (2):
- GWHGAORA039076
- GWHGAORA004108

Protein homeostasis > ubiquitin-proteasome system > 26S proteasome > 19S regulatory particle > non-ATPase components > regulatory component RPN2 (3):
GWHGAORA012689, GWHGAORA021518, GWHGAORA063011

Protein homeostasis > ubiquitin-proteasome system > 26S proteasome > 19S regulatory particle > non-ATPase components > regulatory component RPN3 (6):
GWHGAORA007380, GWHGAORA012227, GWHGAORA012234, GWHGAORA037260, GWHGAORA037341, GWHGAORA048427

Protein homeostasis > ubiquitin-proteasome system > 26S proteasome > 19S regulatory particle > non-ATPase components > regulatory component RPN5 (3):
- GWHGAORA050226
- GWHGAORA020588
- GWHGAORA050227

Protein homeostasis > ubiquitin-proteasome system > 26S proteasome > 19S regulatory particle > non-ATPase components > regulatory component RPN6 (6):
GWHGAORA014526, GWHGAORA022840, GWHGAORA034750, GWHGAORA034759, GWHGAORA061785, GWHGAORA065334

Protein homeostasis > ubiquitin-proteasome system > 26S proteasome > 19S regulatory particle > non-ATPase components > regulatory component RPN7 (4):
GWHGAORA022516 GWHGAORA024290 GWHGAORA059708 GWHGAORA062108

Protein homeostasis > ubiquitin-proteasome system > 26S proteasome > 19S regulatory particle > non-ATPase components > regulatory component RPN8 (1):
GWHGAORA020840

Protein homeostasis > ubiquitin-proteasome system > 26S proteasome > 19S regulatory particle > non-ATPase components > regulatory component RPN9 (6):
GWHGAORA021593 GWHGAORA021606 GWHGAORA028521 GWHGAORA052655 GWHGAORA062904 GWHGAORA062915

Protein homeostasis > ubiquitin-proteasome system > 26S proteasome > 19S regulatory particle > non-ATPase components > regulatory component RPN10 (3):
- GWHGAORA026904
- GWHGAORA028665
- GWHGAORA055273
